L-glutamate degradation IV

Organism: Quercus lobata
Source: ValleyoakCyc enzyme list, placed on PMN pathways by enzyme name (computationally predicted pathway/genome database)

Identifier: PWY-4321
Synonyms: GABA shunt; 4-aminobutyrate shunt; γ-aminobutyrate shunt
Pathway class: L-glutamate Degradation
Evidence in the reference record: computational

Summary (from the reference record of this pathway):
4-aminobutanoate (GABA) is the major inhibitory neurotransmitter in the mammalian brain. Recent findings suggest that GABA has a role as a signal molecule in plants as well [PMID 15003233]. In both animals and plants GABA is produced by the cytosolic enzyme glutamate decarboxylase. GABA is degraded to succinate by the enzymes γ-aminobutyrate transaminase and NAD-dependent succinate semialdehyde dehydrogenase. The transamination of (GABA) with 2-oxoglutarate to form succinate semialdehyde was first discovered in mammalian brain [PMID 13044808]. The action of these three enzymes combined defines a short pathway known as the GABA shunt, since it channels glutamate into the the TCA cycle I (prokaryotic) bypassing two steps of that cycle. This eukaryotic pathway starts at the cytosol, where GABA is formed from glutamate. GABA then enters the mytochondrion, where the other two enzymes operate [PMID 15003233]. An alternative route of converting succinic semialdehyde is via the cytosolic enzyme γ-hydroxybutyrate dehydrogenase. The role of the alternative product 4-hydroxybutyrate in plants is unclear. While mammals only have 2-oxoglutarate-dependent GABA-transaminase (see GABA shunt), both 2-oxoglutarate-dependent and pyruvate-dependent GABA-transaminase activities have been detected in crude plant extracts. The physiological roles and significance of this pathway include: 1) Assimilates carbons from glutamate to succinate which then enters the TCA cycle and thus functions as part of the mechanism plants use to maintain the carbon-nitrogen balance; 2) Protects plants from oxidative stress by providing the mitochondrial respiratory chain with NADH and succinate, generated in the succinic semialdehyde dehydrogenase reaction; 3) Glutamate decarboxylase (GAD) is activated by acidic pH, and that the reaction catalyzed by GAD removes protons suggesting the pathway may also regulate the cytosolic pH balance; 4) The intermediate metabolite γ-aminobutyrate (GABA) is speculated to function as a nitrogen storage form, a deterrent of plant pathogen, an osmo-regulator, and a plant signal molecule involved in pollen tube growth. For a comprehensive review see [PMID 15003233].

Reactions in order:
1. L-glutamate + H+ => 4-aminobutanoate + CO2 (EC 4.1.1.15; GLUTDECARBOX-RXN)
   enzyme: glutamate decarboxylase A, encoded by QL10P033056, QL02P060185, QL02P060261, QL03P040706, QL03P040713
2. 4-aminobutanoate + 2-oxoglutarate => succinate semialdehyde + L-glutamate (EC 2.6.1.19; GABATRANSAM-RXN)
   enzyme: 4-aminobutyrate aminotransferase, encoded by QL04P061858, QL04P061990
3. H+ + NADPH + succinate semialdehyde => NADP+ + 4-hydroxybutanoate (EC 1.1.1; RXN-11002)
   enzyme: succinate semialdehyde reductase (NADPH), encoded by QL01P050930, QL10P038869, QL10P038963
4. 4-aminobutanoate + pyruvate => succinate semialdehyde + L-alanine (EC 2.6.1.96; RXN-6902)
   enzyme: gamma aminobutyrate transaminase, encoded by QL04P061858
   follows step 1
5. succinate semialdehyde + H2O + NAD+ => succinate + NADH + 2 H+ (EC 1.2.1.24; SUCCINATE-SEMIALDEHYDE-DEHYDROGENASE-RXN)
   enzyme: succinate semialdehyde dehydrogenase (NAD+), encoded by QL04P094021
   follows step 2

Genes (11): QL10P033056, QL02P060185, QL02P060261, QL03P040706, QL03P040713, QL04P061858, QL04P061990, QL01P050930, QL10P038869, QL10P038963, QL04P094021
